Organism: Legionella waltersii. Proteins placed by automatic annotation (unreviewed entries).

Sub-pathway: (S)-3-hydroxy-3-methylglutaryl-CoA from (R)-mevalonate
Step 1 of 1: hydroxymethylglutaryl-CoA reductase (EC 1.1.1.88). Genes: mvaA_2 (Lwal_2668, A0A0W1A0N6), mvaA_1 (Lwal_0068, A0A0W1AP80)
  (R)-mevalonate + 2 NAD(+) + CoA = (3S)-3-hydroxy-3-methylglutaryl-CoA + 2 NADH + 2 H(+) [RHEA:14833]

Pathway: (R)-mevalonate degradation (metabolic intermediate metabolism) in Legionella waltersii.
